Pathway: O-Antigen nucleotide sugar biosynthesis - Cellulosimicrobium sp. TH-20
KEGG pathway cet00541
Organism: Cellulosimicrobium sp. TH-20 (Prokaryotes > Bacteria > Actinomycetota > Cellulosimicrobium)
Derived from the reference map by orthology, which does not show that the pathway is active here.
Class: Metabolism > Glycan biosynthesis and metabolism

dTDP-L-Rha biosynthesis, Glc-1P => dTDP-L-Rha (module M00793, complete in this genome)
1) D-Glucose 1-phosphate => dTDP-glucose. dTTP + D-Glucose 1-phosphate <=> Diphosphate + dTDP-glucose (R02328, EC 2.7.7.24). Catalysed by glucose-1-phosphate thymidylyltransferase: B8281_08905.
2) dTDP-glucose => dTDP-4-oxo-6-deoxy-D-glucose. dTDP-glucose <=> dTDP-4-oxo-6-deoxy-D-glucose + H2O (R06513, EC 4.2.1.46). Catalysed by dTDP-glucose 4,6-dehydratase: B8281_08910, B8281_11880.
3) dTDP-4-oxo-6-deoxy-D-glucose <=> dTDP-4-dehydro-beta-L-rhamnose (R06514, EC 5.1.3.13). Catalysed by dTDP-4-dehydrorhamnose 3,5-epimerase: B8281_08895.
4) dTDP-4-dehydro-beta-L-rhamnose => dTDP-L-rhamnose. dTDP-L-rhamnose + NADP+ <=> dTDP-4-dehydro-beta-L-rhamnose + NADPH + H+ (R02777, EC 1.1.1.133). Catalysed by dTDP-4-dehydrorhamnose reductase: B8281_08900.

UDP-ManNAcA biosynthesis, UDP-GlcNAc => UDP-ManNAcA (module M01014, complete in this genome)
1) UDP-N-acetyl-alpha-D-glucosamine <=> UDP-N-acetyl-D-mannosamine (R00420, EC 5.1.3.14). Catalysed by UDP-N-acetylglucosamine 2-epimerase (non-hydrolysing): B8281_07650, B8281_08810.
2) UDP-N-acetyl-D-mannosamine => UDP-N-acetyl-D-mannosaminouronate. UDP-N-acetyl-D-mannosamine + 2 NAD+ + H2O <=> UDP-N-acetyl-D-mannosaminouronate + 2 NADH + 2 H+ (R03317, EC 1.1.1.336). Catalysed by UDP-N-acetyl-D-mannosaminuronic acid dehydrogenase: B8281_07625.

Further reactions
UDP-glucose => UDP-glucuronate. UDP-glucose + H2O + 2 NAD+ <=> UDP-glucuronate + 2 NADH + 2 H+ (R00286, EC 1.1.1.22). Catalysed by UDPglucose 6-dehydrogenase: B8281_07605, B8281_11885.
UDP-2-acetamido-3-amino-2,3-dideoxy-alpha-D-glucuronate => UDP-2,3-diacetamido-2,3-dideoxy-alpha-D-glucuronate. Acetyl-CoA + UDP-2-acetamido-3-amino-2,3-dideoxy-alpha-D-glucuronate <=> CoA + UDP-2,3-diacetamido-2,3-dideoxy-alpha-D-glucuronate (R10100, EC 2.3.1.201). Catalysed by UDP-2-acetamido-3-amino-2,3-dideoxy-glucuronate N-acetyltransferase: B8281_08755.
D-Mannose 1-phosphate <=> GDP-mannose. GTP + D-Mannose 1-phosphate <=> Diphosphate + GDP-mannose (R00885, EC 2.7.7.13). Catalysed by mannose-1-phosphate guanylyltransferase: B8281_16235.
D-Glucose 1-phosphate <=> UDP-glucose. UTP + D-Glucose 1-phosphate <=> Diphosphate + UDP-glucose (R00289, EC 2.7.7.9). Catalysed by UTP--glucose-1-phosphate uridylyltransferase: B8281_13010.
N-Acetyl-alpha-D-glucosamine 1-phosphate => UDP-N-acetyl-alpha-D-glucosamine. UTP + N-Acetyl-alpha-D-glucosamine 1-phosphate <=> Diphosphate + UDP-N-acetyl-alpha-D-glucosamine (R00416, EC 2.7.7.23). Catalysed by bifunctional UDP-N-acetylglucosamine pyrophosphorylase / glucosamine-1-phosphate N-acetyltransferase: B8281_08120.

Other genes on the map
B8281_00590: UDP-glucose 4-epimerase GalE [K01784; EC 5.1.3.2]
B8281_07060: hypothetical protein [K01784; EC 5.1.3.2]
B8281_08845: UDP-galactopyranose mutase [K01854; EC 5.4.99.9]
B8281_07615: mannose-6-phosphate isomerase, class I [K01809; EC 5.3.1.8]
B8281_08915: phosphomannomutase/phosphoglucomutase [K01840; EC 5.4.2.8]
B8281_16165: phosphomannomutase [K01840; EC 5.4.2.8]

Modules complete in this genome
dTDP-L-Rha biosynthesis, Glc-1P => dTDP-L-Rha (M00793)
UDP-ManNAcA biosynthesis, UDP-GlcNAc => UDP-ManNAcA (M01014)
